One subsystem of Psychrobacter_glaciei_A18_bc62_testmultiplegenomes (TheMEMOLab/SalmonMicrobialGenomeAtlas_SMGA), a genome-scale metabolic model of Psychrobacter glaciei: 19 reactions and 30 genes.

reaction | equation | compartment | EC | gene rule | PMID
aldehyde dehydrogenase (aminoacetaldehyde, nad[c]) | Aminoacetaldehyde + H2O + NAD+ <-> Glycine + 2 H+ + NADH | cytosol | - | Psychrobacter_glaciei_A18_bc62__testmultiplegenomes.RAST.CDS.928 or Psychrobacter_glaciei_A18_bc62__testmultiplegenomes.RAST.CDS.476 or Psychrobacter_glaciei_A18_bc62__testmultiplegenomes.RAST.CDS.1461 or Psychrobacter_glaciei_A18_bc62__testmultiplegenomes.RAST.CDS.1499 or Psychrobacter_glaciei_A18_bc62__testmultiplegenomes.RAST.CDS.1316 | -
acetate kinase | Acetate + ATP <-> Acetyl phosphate + ADP | cytosol | 2.7.2.1, 2.7.2.15 | Psychrobacter_glaciei_A18_bc62__testmultiplegenomes.RAST.CDS.2425 | -
phosphotransacetylase | Acetyl-CoA + phosphate <-> Acetyl phosphate + CoA | cytosol | 2.3.1.8 | Psychrobacter_glaciei_A18_bc62__testmultiplegenomes.RAST.CDS.2426 | -
alcohol dehydrogenase (glycerol) | D-Glyceraldehyde + H+ + NADH <-> Glycerol + NAD+ | cytosol | 1.1.1.21, 1.1.1.72 | Psychrobacter_glaciei_A18_bc62__testmultiplegenomes.RAST.CDS.2889 or Psychrobacter_glaciei_A18_bc62__testmultiplegenomes.RAST.CDS.1018 or Psychrobacter_glaciei_A18_bc62__testmultiplegenomes.RAST.CDS.2840 or Psychrobacter_glaciei_A18_bc62__testmultiplegenomes.RAST.CDS.2890 | -
alcohol dehydrogenase (butanol) | butanol + NAD+ <-> Butanal + H+ + NADH | cytosol | 1.1.1, 1.1.1.- | Psychrobacter_glaciei_A18_bc62__testmultiplegenomes.RAST.CDS.1464 | -
alcohol dehydrogenase Propanal | H+ + NADH + Propanal <-> NAD+ + 1-Propanol | cytosol | - | Psychrobacter_glaciei_A18_bc62__testmultiplegenomes.RAST.CDS.2840 or Psychrobacter_glaciei_A18_bc62__testmultiplegenomes.RAST.CDS.1018 or Psychrobacter_glaciei_A18_bc62__testmultiplegenomes.RAST.CDS.2890 or Psychrobacter_glaciei_A18_bc62__testmultiplegenomes.RAST.CDS.2889 | -
Aldose Reductase (Methylglyoxal) | H+ + methylglyoxal + NADPH -> hydroxyacetone + NADP+ | cytosol | 1.1.1, 1.1.1.- | Psychrobacter_glaciei_A18_bc62__testmultiplegenomes.RAST.CDS.1464 | -
Lactaldehyde Dehydrogenase | H2O + (S)-lactaldehyde + NAD+ -> 2 H+ + L-lactate + NADH | cytosol | 1.2.1.22 | Psychrobacter_glaciei_A18_bc62__testmultiplegenomes.RAST.CDS.743 or Psychrobacter_glaciei_A18_bc62__testmultiplegenomes.RAST.CDS.742 or Psychrobacter_glaciei_A18_bc62__testmultiplegenomes.RAST.CDS.1244 | -
Malic Enzyme (NADP) | L-malate + NADP+ -> CO2 + NADPH + Pyruvate | cytosol | 1.1.1.40 | Psychrobacter_glaciei_A18_bc62__testmultiplegenomes.RAST.CDS.1482 or Psychrobacter_glaciei_A18_bc62__testmultiplegenomes.RAST.CDS.1483 | -
2-aceto-2-hydroxybutanoate synthase | 2-Oxobutanoate + H+ + Pyruvate -> (S)-2-Aceto-2-hydroxybutanoate + CO2 | cytosol | 2.2.1.6 | (Psychrobacter_glaciei_A18_bc62__testmultiplegenomes.RAST.CDS.1999 or Psychrobacter_glaciei_A18_bc62__testmultiplegenomes.RAST.CDS.2000) or Psychrobacter_glaciei_A18_bc62__testmultiplegenomes.RAST.CDS.1998 | -
D-Lactate Dehydrogenase | D-lactate + NAD+ <-> H+ + NADH + Pyruvate | cytosol | 1.1.1.28 | Psychrobacter_glaciei_A18_bc62__testmultiplegenomes.RAST.CDS.1501 | -
pyruvate dehydrogenase | CoA + NAD+ + Pyruvate -> Acetyl-CoA + CO2 + NADH | cytosol | 1.2.1, 1.2.1.51, 1.2.4.1 | Psychrobacter_glaciei_A18_bc62__testmultiplegenomes.RAST.CDS.1643 or Psychrobacter_glaciei_A18_bc62__testmultiplegenomes.RAST.CDS.883 or Psychrobacter_glaciei_A18_bc62__testmultiplegenomes.RAST.CDS.884 | -
acetaldehyde dehydrogenase (acetylating) | Acetaldehyde + CoA + NAD+ <-> Acetyl-CoA + H+ + NADH | cytosol | 1.2.1.10 | Psychrobacter_glaciei_A18_bc62__testmultiplegenomes.RAST.CDS.2889 or Psychrobacter_glaciei_A18_bc62__testmultiplegenomes.RAST.CDS.1018 or Psychrobacter_glaciei_A18_bc62__testmultiplegenomes.RAST.CDS.2840 or Psychrobacter_glaciei_A18_bc62__testmultiplegenomes.RAST.CDS.2890 | -
Acetyl-CoA:carbon-dioxide ligase (ADP-forming) | Acetyl-CoA + Carboxybiotin-carboxyl-carrier protein -> Holocarboxylase (biotin covalent bound to Lys residue of apoC) + Malonyl-CoA | cytosol | - | Psychrobacter_glaciei_A18_bc62__testmultiplegenomes.RAST.CDS.2496 and Psychrobacter_glaciei_A18_bc62__testmultiplegenomes.RAST.CDS.2072 | -
pyruvate decarboxylase | H+ + Pyruvate -> Acetaldehyde + CO2 | cytosol | 4.1.1.1 | Psychrobacter_glaciei_A18_bc62__testmultiplegenomes.RAST.CDS.1512 | -
phosphoenolpyruvate carboxylase, reversible | H+ + Oxaloacetate + phosphate <-> CO2 + H2O + Phosphoenolpyruvate | cytosol | - | Psychrobacter_glaciei_A18_bc62__testmultiplegenomes.RAST.CDS.1285 | -
Hydroxyacylglutathione Hydrolase | H2O + (R)-S-lactoylglutathionate(1-) -> Reduced glutathione + H+ + D-lactate | cytosol | 3.1.2.6 | Psychrobacter_glaciei_A18_bc62__testmultiplegenomes.RAST.CDS.1014 | -
Lactoylglutathione Lyase | Reduced glutathione + methylglyoxal -> (R)-S-lactoylglutathionate(1-) | cytosol | 4.4.1.5 | Psychrobacter_glaciei_A18_bc62__testmultiplegenomes.RAST.CDS.2394 | -
D-lactate dehydrogenase | D-lactate + Ubiquinone-8 -> Pyruvate + Ubiquinol-8 | cytosol | - | Psychrobacter_glaciei_A18_bc62__testmultiplegenomes.RAST.CDS.1501 | -

Subsystem: Pyruvate metabolism